# Cationic antimicrobial peptide (CAMP) resistance - Sphingobium wenxiniae
KEGG pathway sbd01503
Organism: Sphingobium wenxiniae (Prokaryotes > Bacteria > Alphaproteobacteria > Sphingobium)
Genes are placed on KEGG's reference pathway by orthology. The organism may not use every step.
Class: Human Diseases > Drug resistance: antimicrobial

Cationic antimicrobial peptides (CAMPs) play an important role in host defense against microbial infection and are key components of the innate immune response. These are found among all classes of life ranging from prokaryotes to humans. In addition to the natural peptides, thousands of synthetic variants have been produced. CAMPs weaken the integrity of the bacterial inner and outer membranes and subsequently kill bacterial cells. On the other hand, bacteria have developed a number of mechanisms against CAMPs. These resistance mechanisms include decreased affinity to CAMPs by substitution of anionic cell surface constituents with cationic molecules; biosynthesis and crosslinking of cell envelope components; external trapping mechanisms that bind or neutralize the CAMPs by direct secretion of proteins, or the release of CAMPs binding molecules from the host cell surface; membrane efflux pumps; and production of peptidases.

Interactions and regulation (reference wiring, genes placed by orthology):
- ATN00_02640 [acrA] group (ATN00_02640 [acrA], ATN00_05010 [acrA], ATN00_15065 [acrA], ATN00_18540 [acrA], ATN00_18705 [acrA]) binds ATN00_02645 [acrB] group (ATN00_02645 [acrB], ATN00_05015 [acrB], ATN00_07510 [acrB], ATN00_14195 [acrB], ATN00_15060 [acrB], ATN00_18535 [acrB], ATN00_18710 [acrB]).
- The complex of ATN00_02640 [acrA] group + ATN00_02645 [acrB] group binds ATN00_08140 [tolC]/ATN00_15085 [tolC].

Genes:
- ATN00_00230: N-acetylmuramoyl-L-alanine amidase [K01448; EC 3.5.1.28]
- ATN00_18115: protease [K04771; EC 3.4.21.107]
- ATN00_06170: peptidylprolyl isomerase [K03767; EC 5.2.1.8]
- ATN00_20025: peptidylprolyl isomerase [K03767; EC 5.2.1.8]
- ATN00_02640: secretion protein HylD [K03585]
- ATN00_05010: RND transporter MFP subunit [K03585]
- ATN00_07515: hemolysin
- ATN00_14200: hemolysin
- ATN00_15065: RND transporter [K03585]
- ATN00_18540: secretion protein HylD [K03585]
- ATN00_18705: hypothetical protein [K03585]
- ATN00_02645: ABC transporter permease [K18138]
- ATN00_05015: RND transporter [K18138]
- ATN00_07510: multidrug transporter [K18138]
- ATN00_14195: multidrug transporter [K18138]
- ATN00_15060: multidrug transporter AcrB [K18138]
- ATN00_18535: multidrug transporter AcrB [K18138]
- ATN00_18710: multidrug transporter AcrB [K18138]
- ATN00_08140: hypothetical protein [K12340]
- ATN00_15085: channel protein TolC [K12340]
